EMBL GEMs Myroides phaeus DSM 23313: Pyrimidine metabolism
Organism: Myroides phaeus DSM 23313
4 reactions and 3 genes.
The model file names no subsystems; reactions are grouped by the subsystem or pathway that their identifiers have in BiGG, VMH, KEGG or MetaCyc, so a group may be only a fragment of its pathway.

1. DCMP deaminase (DCMPDA), EC 3.5.4.12
   DCMP + H+ + H2O <-> DUMP + Ammonium  (cytosol)
   Genes: WP_090407982.1

2. ITP:cytidine 5'-phosphotransferase (ITCY), EC 2.7.1.48
   Cytidine + ITP -> CMP + H+ + IDP  (cytosol)
   Genes: WP_090410361.1

3. Pyruvate kinase(5) (PYK5), EC 2.7.1.40
   H+ + IDP + Phosphoenolpyruvate -> ITP + Pyruvate  (cytosol)
   Genes: WP_090409916.1

4. Uridine kinase (ITP:Uridine) (URIK3), EC 2.7.1.48
   ITP + Uridine -> H+ + IDP + UMP  (cytosol)
   Genes: WP_090410361.1